Organism: Streptoalloteichus hindustanus. Proteins placed by automatic annotation (unreviewed entries).

Sub-pathway: CoA from (R)-pantothenate
Step 1 of 5: pantothenate kinase (EC 2.7.1.33). Genes: coaX (SAMN05444320_101956, A0A1M4W0M6)
  (R)-pantothenate + ATP = (R)-4'-phosphopantothenate + ADP + H(+) [RHEA:16373]
Step 3 of 5: phosphopantothenoylcysteine decarboxylase (EC 4.1.1.36); phosphopantothenate--cysteine ligase (CTP) (EC 6.3.2.5). Genes: coaBC (SAMN05444320_102156, A0A1M4XX49)
  N-[(R)-4-phosphopantothenoyl]-L-cysteine + H(+) = (R)-4'-phosphopantetheine + CO2 [RHEA:16793]
  (R)-4'-phosphopantothenate + L-cysteine + CTP = N-[(R)-4-phosphopantothenoyl]-L-cysteine + CMP + diphosphate + H(+) [RHEA:19397]
Step 4 of 5: pantetheine-phosphate adenylyltransferase (EC 2.7.7.3). Genes: coaD (SAMN05444320_106266, A0A1M5GTX1)
  (R)-4'-phosphopantetheine + ATP + H(+) = 3'-dephospho-CoA + diphosphate [RHEA:19801]
Step 5 of 5: dephospho-CoA kinase (EC 2.7.1.24). Genes: coaE (SAMN05444320_102137, A0A1M4XVX7)
  3'-dephospho-CoA + ATP = ADP + CoA + H(+) [RHEA:18245]

Pathway: coenzyme A biosynthesis (cofactor biosynthesis) in Streptoalloteichus hindustanus.
